Hydrogen sulfide biosynthesis in Seinonella peptonophila

Class: Sulfur metabolism. Proteins placed by automatic annotation (unreviewed entries).

Sub-pathway: sulfite from sulfate
Step 1 of 3: sulfate adenylyltransferase (EC 2.7.7.4). Genes: sat (SAMN05444392_10345, A0A1M4W5H6)
  sulfate + ATP + H(+) = adenosine 5'-phosphosulfate + diphosphate [RHEA:18133]
